Spermidine biosynthesis in Stenotrophobium rhamnosiphilum

Class: Amine and polyamine biosynthesis. Proteins placed by automatic annotation (unreviewed entries).

Sub-pathway: spermidine from putrescine
Step 1 of 1: spermidine synthase (EC 2.5.1.16). Genes: speE (CJD38_09085, A0A2T5MFZ9)
  S-adenosyl 3-(methylsulfanyl)propylamine + putrescine = S-methyl-5'-thioadenosine + spermidine + H(+) [RHEA:12721]
